# TAB Complex

Organism: Rattus norvegicus

## Subunits
TGF-beta-activated kinase 1 and MAP3K7-binding protein 2 (Tab2, UniProt Q5U303). Adapter linking MAP3K7/TAK1 and TRAF6. Promotes MAP3K7 activation in the IL1 signaling pathway. The binding of 'Lys-63'-linked polyubiquitin chains to TAB2 promotes autophosphorylation of MAP3K7 at 'Thr-187'. Regulates the IL1-mediated translocation of NCOR1 out of the nucleus (By similarity). Involved in heart development (By similarity).
RCG59826 (Tab1, UniProt A0A0U1RRU5)

## Regulation
TNF receptor-associated factor 6 activates (+) [Mitogen-activated protein kinase kinase kinase 7:TAB Complex]
[Mitogen-activated protein kinase kinase kinase 7:TAB Complex] activates (+) Mitogen-activated protein kinase kinase kinase 14
[Mitogen-activated protein kinase kinase kinase 7:TAB Complex] activates (+) Dual specificity mitogen-activated protein kinase kinase 4 and Phosphate